A KEGG organism pathway
Organism: Escherichia ruysiae (Prokaryotes > Bacteria > Enterobacteria > Escherichia)
Projected from a reference pathway through KEGG orthologs, so not all of it need apply to this organism.

[Reaction sequence 1]
1. Acetyl-CoA + Oxaloacetate <=> Citrate. Citrate + CoA <=> Acetyl-CoA + H2O + Oxaloacetate (R00351, EC 2.3.3.1). Catalysed by citrate synthase: gltA (OSH18_06110).
2. Citrate <=> cis-Aconitate. Citrate <=> cis-Aconitate + H2O (R01325, EC 4.2.1.3). Catalysed by aconitate hydratase: acnA (OSH18_01700), OSH18_05860; aconitate hydratase 2 / 2-methylisocitrate dehydratase: acnB (OSH18_09040).
3. cis-Aconitate <=> Isocitrate. Isocitrate <=> cis-Aconitate + H2O (R01900, EC 4.2.1.3). Catalysed by aconitate hydratase: acnA, OSH18_05860; aconitate hydratase 2 / 2-methylisocitrate dehydratase: acnB.
4. Isocitrate => Glyoxylate. Isocitrate <=> Succinate + Glyoxylate (R00479, EC 4.1.3.1). Catalysed by isocitrate/methylisocitrate lyase: aceA (OSH18_14410).
5. Acetyl-CoA + Glyoxylate <=> (S)-Malate. (S)-Malate + CoA <=> Acetyl-CoA + H2O + Glyoxylate (R00472, EC 2.3.3.9). Catalysed by malate synthase: aceB (OSH18_14405), glcB (OSH18_16720).
6. (S)-Malate <=> Oxaloacetate. (S)-Malate + NAD+ <=> Oxaloacetate + NADH + H+ (R00342, EC 1.1.1.37). Catalysed by malate dehydrogenase: mdh (OSH18_10290).

[Further reactions]
- Acetyl-CoA => Acetoacetyl-CoA. 2 Acetyl-CoA <=> CoA + Acetoacetyl-CoA (R00238, EC 2.3.1.9). Catalysed by acetyl-CoA C-acetyltransferase: OSH18_17525, atoB (OSH18_20170).
- (R)-Methylmalonyl-CoA <=> Succinyl-CoA (R00833, EC 5.4.99.2). Catalysed by methylmalonyl-CoA mutase: scpA (OSH18_17215).
- 2-Phosphoglycolate => Glycolate. 2-Phosphoglycolate + H2O <=> Glycolate + Orthophosphate (R01334, EC 3.1.3.18). Catalysed by phosphoglycolate phosphatase: gph (OSH18_11080).
- Glycolate + Oxygen <=> Glyoxylate + Hydrogen peroxide (R00475, EC 1.1.3.15). Catalysed by glycolate dehydrogenase FAD-linked subunit: glcD (OSH18_16700); glycolate dehydrogenase FAD-binding subunit: glcE (OSH18_16705); glycolate dehydrogenase iron-sulfur subunit: glcF (OSH18_16710).
- Hydrogen peroxide => Oxygen. 2 Hydrogen peroxide <=> Oxygen + 2 H2O (R00009, EC 1.11.1.6). Catalysed by catalase: katE (OSH18_03385).
- Glycine => L-Serine. 5,10-Methylenetetrahydrofolate + Glycine + H2O <=> Tetrahydrofolate + L-Serine (R00945, EC 2.1.2.1). Catalysed by glycine hydroxymethyltransferase: glyA (OSH18_18805).
- Hydroxypyruvate => D-Glycerate. D-Glycerate + NAD+ <=> Hydroxypyruvate + NADH + H+ (R01388, EC 1.1.1.81). Catalysed by glyoxylate/hydroxypyruvate/2-ketogluconate reductase: ghrB (OSH18_11970); glyoxylate/hydroxypyruvate reductase: ghrA (OSH18_04610).
- Hydroxypyruvate => D-Glycerate. D-Glycerate + NADP+ <=> Hydroxypyruvate + NADPH + H+ (R01392, EC 1.1.1.79, 1.1.1.81). Catalysed by glyoxylate/hydroxypyruvate/2-ketogluconate reductase: ghrB; glyoxylate/hydroxypyruvate reductase: ghrA.
- Glycine => Ammonia. Glycine + Tetrahydrofolate + NAD+ <=> 5,10-Methylenetetrahydrofolate + Ammonia + CO2 + NADH + H+ (R01221, EC 1.4.1.27). Catalysed by glycine cleavage system P protein (glycine dehydrogenase): gcvP (OSH18_17290); dihydrolipoyl dehydrogenase: lpdA (OSH18_09050); glycine cleavage system T protein (aminomethyltransferase): gcvT (OSH18_17280); glycine cleavage system H protein: gcvH (OSH18_17285).
- Glyoxylate => 2-Hydroxy-3-oxopropanoate. 2 Glyoxylate <=> 2-Hydroxy-3-oxopropanoate + CO2 (R00013, EC 4.1.1.47). Catalysed by tartronate-semialdehyde synthase: gcl (OSH18_06935).
- Formate <=> CO2. Formate + NAD+ <=> H+ + CO2 + NADH (R00519, EC 1.17.1.9). Catalysed by formate dehydrogenase major subunit: fdnG (OSH18_12160); formate dehydrogenase iron-sulfur subunit: fdoH (OSH18_12165); formate dehydrogenase subunit gamma: fdoI (OSH18_12170).
- Glycolate <=> Glyoxylate. Glycolate + NADP+ <=> Glyoxylate + NADPH + H+ (R00465, EC 1.1.1.79). Catalysed by glyoxylate/hydroxypyruvate/2-ketogluconate reductase: ghrB; glyoxylate/hydroxypyruvate reductase: ghrA.
- Glycolate => Glyoxylate. Glycolate + Acceptor <=> Glyoxylate + Reduced acceptor (R00476, EC 1.1.99.14). Catalysed by glycolate dehydrogenase FAD-linked subunit: glcD; glycolate dehydrogenase FAD-binding subunit: glcE; glycolate dehydrogenase iron-sulfur subunit: glcF.
- L-Glutamate => L-Glutamine. ATP + L-Glutamate + Ammonia <=> ADP + Orthophosphate + L-Glutamine (R00253, EC 6.3.1.2). Catalysed by glutamine synthetase: glnA (OSH18_12275).
- Hydroxypyruvate <=> 2-Hydroxy-3-oxopropanoate (R01394, EC 5.3.1.22). Catalysed by hydroxypyruvate isomerase: hyi (OSH18_06930).
- D-Glycerate <=> 2-Hydroxy-3-oxopropanoate. D-Glycerate + NAD+ <=> 2-Hydroxy-3-oxopropanoate + NADH + H+ (R01745, EC 1.1.1.60). Catalysed by 2-hydroxy-3-oxopropionate reductase: garR (OSH18_16000), glxR (OSH18_06925).
- D-Glycerate <=> 2-Hydroxy-3-oxopropanoate. D-Glycerate + NADP+ <=> 2-Hydroxy-3-oxopropanoate + NADPH + H+ (R01747, EC 1.1.1.60). Catalysed by 2-hydroxy-3-oxopropionate reductase: garR, glxR.
- D-Glycerate => 2-Phospho-D-glycerate. D-Glycerate + ATP <=> 2-Phospho-D-glycerate + ADP (R08572, EC 2.7.1.165). Catalysed by glycerate 2-kinase: garK (OSH18_16005), glxK (OSH18_06905).
- Acetate => Acetyl-CoA. ATP + Acetate + CoA <=> AMP + Diphosphate + Acetyl-CoA (R00235, EC 6.2.1.1). Catalysed by acetyl-CoA synthetase: acs (OSH18_14785).
- (R,R)-Tartaric acid <=> Oxaloacetate. (R,R)-Tartaric acid <=> Oxaloacetate + H2O (R00339, EC 4.2.1.32). Catalysed by L(+)-tartrate dehydratase alpha subunit: ttdA (OSH18_16300); L(+)-tartrate dehydratase beta subunit: ttdB (OSH18_16295).
- 4-Hydroxy-2-oxoglutarate <=> Pyruvate + Glyoxylate (R00470, EC 4.1.3.42). Catalysed by 2-dehydro-3-deoxyphosphogluconate aldolase / (4S)-4-hydroxy-2-oxoglutarate aldolase: kdgA (OSH18_03945).
- N-Formylderivatives => Formate. 10-Formyltetrahydrofolate + H2O <=> Formate + Tetrahydrofolate (R00944, EC 3.5.1.10). Catalysed by formyltetrahydrofolate deformylase: purU (OSH18_01465).
- meso-Tartaric acid <=> 2-Hydroxy-3-oxosuccinate. meso-Tartaric acid + NAD+ <=> 2-Hydroxy-3-oxosuccinate + NADH + H+ (R02545, EC 1.1.1.93). Catalysed by tartrate dehydrogenase/decarboxylase / D-malate dehydrogenase: dmlA (OSH18_03690).
- (R,R)-Tartaric acid <=> 2-Hydroxy-3-oxosuccinate. (R,R)-Tartaric acid + NAD+ <=> 2-Hydroxy-3-oxosuccinate + NADH + H+ (R06180, EC 1.1.1.93). Catalysed by tartrate dehydrogenase/decarboxylase / D-malate dehydrogenase: dmlA.

[Compounds on the reference map, across all species]
Oxygen; CO2; Ammonia; Pyruvate; Acetyl-CoA; L-Glutamate; 2-Oxoglutarate; Hydrogen peroxide; Acetate; Oxaloacetate; Glycine; Succinate; Glyoxylate; Formate; L-Glutamine; L-Serine; Succinyl-CoA; Propanoyl-CoA; Glycerone phosphate; Butanoyl-CoA; (S)-Malate; Citrate; Glycolate; Hydroxypyruvate; 3-Phospho-D-glycerate; Oxalate; D-Glycerate; Glycolaldehyde; Isocitrate; Oxalyl-CoA; Acetoacetyl-CoA; cis-Aconitate; meso-Tartaric acid; 2-Phospho-D-glycerate; (S)-Methylmalonyl-CoA; Formyl-CoA; Crotonoyl-CoA; Pentanoyl-CoA; (R,R)-Tartaric acid; Dihydroxyfumarate; 2-Phosphoglycolate; 4-Hydroxy-2-oxoglutarate; 2-Hydroxy-3-oxopropanoate; D-Ribulose 1,5-bisphosphate; (R)-Methylmalonyl-CoA; Ethylene glycol; Mesaconate; 3-Ethylmalate; 3-Oxalomalate; 3-Propylmalate; Formyl phosphate; 2-Hydroxy-3-oxoadipate; 2-Hydroxy-3-oxosuccinate; trans-2,3-Epoxysuccinate; (R)-3-Hydroxybutanoyl-CoA; L-threo-3-Methylaspartate; L-Malyl-CoA; L-erythro-3-Methylmalyl-CoA; 2-Methylfumaryl-CoA; N-Formylderivatives; (2S)-Ethylmalonyl-CoA; (2S)-Methylsuccinyl-CoA; (2R)-Ethylmalonyl-CoA; D-Ribulose 1-phosphate

This pathway is Glyoxylate and dicarboxylate metabolism - Escherichia ruysiae.
KEGG pathway eruy00630
Class: Metabolism > Carbohydrate metabolism

[Modules complete in this genome]
- Glyoxylate cycle (M00012)
- Glycine cleavage system (M00621)

[Related pathways]
- Glycolysis / Gluconeogenesis; Citrate cycle (TCA cycle); Pentose phosphate pathway; Ascorbate and aldarate metabolism; Fatty acid degradation; Purine metabolism; Alanine, aspartate and glutamate metabolism; Glycine, serine and threonine metabolism; Pyruvate metabolism; Carbon fixation by Calvin cycle; Vitamin B6 metabolism; Nitrogen metabolism
